Organism: Malus domestica
Source: MdomesticaCyc enzyme list, placed on PMN pathways by enzyme name (computationally predicted pathway/genome database)

Steps:
1. 2 ATP + L-glutamine + hydrogen carbonate + H2O => L-glutamate + carbamoyl phosphate + 2 ADP + phosphate + 2 H+ (EC 6.3.5.5)
   enzyme: carbamoyl phosphate synthetase, encoded by MD03G1020600, MD03G1111400, MD03G1111500, MD11G1021800, MD11G1125100, MD12G1166200, MD15G1342400, MD15G1342500
2. L-aspartate + carbamoyl phosphate => H+ + N-carbamoyl-L-aspartate + phosphate (EC 2.1.3.2)
   enzyme: aspartate carbamoyltransferase, encoded by MD15G1397500
3. H+ + N-carbamoyl-L-aspartate => (S)-dihydroorotate + H2O (EC 3.5.2.3)
   enzyme: dihydroorotase, encoded by MD09G1233100
4. an electron-transfer quinone + (S)-dihydroorotate [in] => an electron-transfer quinol + orotate [in] (EC 1.3.5.2; location: inner membrane (sensu Gram-negative Bacteria))
   enzyme: dihydroorotate dehydrogenase, encoded by MD05G1301200, MD10G1280100
5. 5-phospho-α-D-ribose 1-diphosphate + orotate => orotidine 5'-phosphate + diphosphate (EC 2.4.2.10)
   enzyme: orotate phosphoribosyltransferase, encoded by MD09G1262400, MD17G1257300, MD17G1257400
6. orotidine 5'-phosphate + H+ => UMP + CO2 (EC 4.1.1.23)
   enzyme: orotidine-5'-phosphate decarboxylase, encoded by MD09G1262400, MD17G1257300, MD17G1257400

Genes (15): MD03G1020600, MD03G1111400, MD03G1111500, MD11G1021800, MD11G1125100, MD12G1166200, MD15G1342400, MD15G1342500, MD15G1397500, MD09G1233100, MD05G1301200, MD10G1280100, MD09G1262400, MD17G1257300, MD17G1257400

This is the pathway UMP biosynthesis I

Identifier: PWY-5686
Synonyms: uridine-5'-phosphate biosynthesis I; de novo biosynthesis of uridine-5'-phosphate I; de novo biosynthesis of uridine-5'-monophosphate I
Pathway class: UMP Biosynthesis
Part of: superpathway of pyrimidine deoxyribonucleotides de novo biosynthesis; superpathway of pyrimidine ribonucleotides de novo biosynthesis
Linked pathways: UMP -> UTP and CTP de novo biosynthesis; L-aspartate -> L-aspartate biosynthesis; L-glutamine -> L-glutamine biosynthesis I
Evidence in the reference record: experimental

Summary (from the reference record of this pathway):
General background: Besides purines (see superpathway of purine nucleotides de novo biosynthesis I) pyrimidines represent the other class of nucleotides found in all living organisms. Pyrimidines belong to the most important cellular components involved in growth, development and reproduction of plants as well as a large number of essential metabolic progressions such as interconversions from sugar to polysaccharides to glycoproteins and phospholipids [PMID 12369616] [PMID 14977572] [PMID 16024685] [PMID 16669783]. The de novo biosynthesis of pyrimidine nucleotide (this pathway) appears to be one of the most ancient biochemical pathways as it is evolutionary conserved in all species. Although the enzymatic steps in this pathway are conserved throughout all living beings some differences in the enzymes are perceptible between plants and other organisms. While in plants the first three steps are catalyzed by three different proteins such as in bacteria mammals proceed via one multifunctional protein, i.e. CAD (Carbamoylphosphate/synthase-Aspartate/transcarbamoylase-Dihydroorotase) [PMID 8619816]. But then, the last two steps of the pathway are carried out by a bi-functional enzyme in plants and mammals (UMP synthetase) [PMID 2876681] [PMID 9490773] whereas bacteria express two separate proteins for that purpose. Insofar, the plant pathway in terms of enzymes resembles a chimera between prokaryotes and other eukaryotic organisms. All the enzymatic steps but one takes place in the chloroplast [PMID 16664505]. The one exception is the reaction catalyzed by dihydroorotate dehydrogenase, forming orotate (OA) from dihydroorotate (DHO) that has been found to occur in the mitochondria. Therefore the de novo pyrimidine biosynthesis pathway is distributed between two different subcellular locations implying the involvement of transporters. These transporters have to organize the transport of DHO into and OR out of the mitochondria to provide the UMP synthase with the substrate for the final reaction that forms UMP. So far, none of those transporters have been identified yet but recent research concerning a large family of nucleoside transporters in Arabidopsis thaliana indicate that some of them may be functional complementary to transporters involved in yeast pyrimidine metabolism such as the yeast uracil permease [PMID 12810710]. About the pathway: The de novo pyrimidine nucleotide biosynthetic pathway comprises of six enzymatic steps converting carbamoyl phosphate (CP), aspartate and 5-phosphoribosyl-1-pyrophosphate (PRPP) to the first pyrimidin, i.e. uridine-5'-monophosphate (UMP). The first enzyme, carbamoylphosphate synthase (CPSase) forms carbamoyl-phosphate which is not only an intermediate of pyrimidine synthesis but also a precursor for arginine biosynthesis I (via L-ornithine). The CPAse in plants consists of two subunits which are encoded by different genes. The small subunit (CarA - At3g27740) of CPAse exhibits glutamine amidotransferase activity (EC 6.3.5.5) whereas the large subunit (CarB - At1g29900) catalyzes the CPAse reaction (see ammonium + CO2 + 2 ATP + H2O → carbamoyl-phosphate + 2 ADP + phosphate + 3 H+) and is discussed as having regulatory properties. However, the enzyme has not yet been isolated and functionally characterized in Arabidosis. The next step catalyzed by aspartate transcarbamoylase (ATCase) condensates CP with aspartate and forms carbamoylaspartate (CA) [PMID 8041358] which is cyclizised in the following reaction top form the pyrimidine ring in dihydroorotate. The cDNA of Arabidopsis thaliana encoding for the corresponding enzyme, i.e. dihydroorotase has been isolated but remains to be characterized. The dihydroorotic dehydrogenase, the enzyme oxidizing dihydroorotate to yield orotate has been identified in Arabidopsis by functional complementation of auxotrophic yeast mutants [PMID 1303803] and its purified form shown to be structurally and biochemically different from the corresponding animal enzyme [PMID 12372626]. The final two steps, the condensation of orotate with PRPP forming orotidine 5'-monophosphate (OMP) followed by the decarboylation or OMP to finally form UMP is carried out by the bi-functional UMP synthase. The gene encoding this enzyme merges orotate phosphoribosyltransferase activity (5'-domain) and orotidylate decarboxylase acitivity (3'-domain) which has been shown by functional complementation in yeast mutants deficient in either one of those activities [PMID 8041358]. This step is considered as the rate-limiting step of the overall de novo biosynthesis of pyrimidine nucleotides [PMID 9490773].
